Organism: Capsicum annuum
Source: CannuumCyc enzyme list, placed on PMN pathways by enzyme name (computationally predicted pathway/genome database)

Steps:
1. methylsalicylate + H2O => H+ + salicylate + methanol (EC 3.1.1.1)
   enzyme: methylsalicylate esterase, encoded by CA02g01560, CA02g01570, CA02g01580, CA02g09370, CA06g15420
2. acibenzolar-S-methyl + H2O => acibenzolar + methanol (EC 3.1.1.1)
   no enzyme is linked to this step in the database

Genes (5): CA02g01560, CA02g01570, CA02g01580, CA02g09370, CA06g15420

This is the pathway methylsalicylate degradation

Identifier: PWY18C3-24
Pathway class: Metabolic Clusters; Phenylpropanoid Derivative Degradation
Linked pathways: methylsalicylate -> methylsalicylate biosynthesis
Expected taxonomic range: Magnoliopsida
Expected taxonomic range: Magnoliopsida
References: PMID 2088175, 11459065, 7858199, 17746925, 9489012, 12297650, 18631626, 8758979, 8624439, 17108957, 15337097, 17834449, 12837250, 22785561, 22699612, 19820324, 21535470, 25584724, 27303403, 20687805, 19131332, 17916738, 14673096, 12223676, 15668381, 20621100

Summary (from the reference record of this pathway):
The conversion of methylsalicylate to salicylate is part of the systemic acquired resistance (SAR) in plants. Plant defense is based on the interaction between pathogen and host on the molecular level, often referred to as gene-for-gene interaction [PMID 2088175] which elicits a response such as ion flux changes, increased production of reactive oxygen species (ROS) or the release/production of salicylate, nitric oxide and increased expression of pathogen related (PR) genes [PMID 11459065]. The hydroxybenzoate salicylate has been recognized as a stress hormone that functions as a signal in the SAR pathway in plants [PMID 7858199]. It has been proposed to be involved in the activation of plant defensive actions at both the infection as well as distal, uninfected sites, hence acting systemically. Plants attacked by pathogens often accumulate high amounts of salicylate [PMID 17746925]. Salicylate can be metabolized in plants in various ways and may occur as a methylated [PMID 9489012] (see methylsalicylate biosynthesis) or glucose conjugated compound [PMID 12297650] (compare also with phenylpropanoid volatiles glycoconjugation (tomato)). The expression of pathogen related (PR) genes in tobacco when infected with the tobacco mosaic virus (TMV) is similar to PR gene expressions after treatment with exogenous salicylate [PMID 18631626]. At the same time levels of methylsalicylate rise up in response to pathogen invasion. Aside from pathogen infections systemic acquired resistance (SAR) has been reported to be induced by a number of chemicals such as the above mentioned salicylate but also the synthetic compound acibenzolar-S-methyl [PMID 8758979] and at least for local resistance 2,2,2,2'-tetra-fluoroacetophenone [PMID 20687805, 19131332]. The former is widely used in agriculture because of its low toxicological impact on plants compared to commercially used pesticides [PMID 8624439]. The plant immune system is fine-tuned to attacks of pathogens and may respond directly or indirectly in various ways, for instance in form of a hypersensitive response (HR) [PMID 17108957]. There are still many open questions regarding the SAR immune response in plants but a clearer picture of the process has been obtained over the last years (reviewed in [PMID 7858199]). Although salicylate has been reported to be involved in many developmental processes in plants including thermogenesis [PMID 17834449] and stresses of biotic or abiotic nature the main focus of research was upon its role in plant immune responses and respective signaling pathways. The mechanism through which salicylate operates in the SAR immune response appears to be via methylsalicylate, which functions as a mobile signal in the phloem [PMID 17916738] and is re-converted to salicylate at the target issues by the action of the methylsalicylate esterase. The released salicylate then initiates the SAR response and induces the expression of NPR genes [PMID 15337097]. The latter, particularly NPR1 might be induced via redox changes [PMID 12837250] and has also been shown to interact with other NPR genes [PMID 22785561, 22699612]. However, not all immune responses in plants are upregulated in the same way. Some defense related pathways are responsive to salicylate but independent of NPR1 [PMID 19820324, 21535470]. Consequently, salicylate may not act as an receptor in the traditional sense but through many targets in various developmental processes related to biochemistry, physiology and pathology in plants and animals ([PMID 14673096, 25584724] and summarized in [PMID 27303403]). The purified methylsalicylate esterase from Nicotiana tabacum (SABP2) [PMID 12223676] was studied with respect to local and systemic resistance against the tobacco mosaic virus (TMV) [PMID 14673096]. Biochemical and structural research of the protein revealed the high affinity towards salicylate which allows the regulation of the enzyme at distal, unaffected tissues. The catalytic triad characteristic for the α/β hydrolase superfamily (Ser-81, His-238, and Asp-210) was present in SABP2 with Ser-81 being determined as essential for esterase activity [PMID 15668381]. The SABP2 encoded protein was shown to also catalyze the conversion of acibenzolar-S-methyl to acibenzolar. Interestingly, SABP2 silenced plants treated with acibenzolar-S-methyl (ASM) were unable to induce the expression of pathogenesis related (PR) genes, especially PR-1 whereas the same plants treated with the esterase product, i.e. acibenzolar elicit a SAR response. This indicates that the SABP2 encoded methylsalicylate esterase does not act as receptor in the SAR immune response but rather as a biochemical mediator in the SAR signaling pathway [PMID 20621100]. In contrast to tobacco which has very low concentrations of salicylate in non-induced tissues, potato (Solanum tuberosum) contains naturally rather high amounts of salicylate. Nevertheless, the methylsalicyl esterase (MES1) characterized from potato exhibited not only comparable biochemical properties but also, via its catalyzed reaction to form salicylate from methylsalicylate, elicited corresponding immune responses in this plant. In general, silencing of MES1 in Solanum tuberosum resulted in a different SAR, increased the level of methylsalicylate at induced leaves under concurrent decreased levels of salicylate at distal, untreated tissues and diminished the expression of pathogen-related (PR) genes, e.g. PR-1 [PMID 20687805].
